Polypeptide chain elongation in Companilactobacillus nantensis DSM 16982

Class: Protein biosynthesis. Proteins placed by automatic annotation (unreviewed entries).

Other members. Genes: efp (FD31_GL002093, A0A0R1WRV9)
